Organism: Caldimonas thermodepolymerans. Proteins placed by automatic annotation (unreviewed entries).

Other members. Genes: acpP (C1702_02340, A0A2S5T8H9)

Pathway: KDO(2)-lipid A biosynthesis (glycolipid biosynthesis) in Caldimonas thermodepolymerans.
